Phosphatidylinositol phosphate biosynthesis in Onychostoma macrolepis

Class: Phospholipid metabolism. Proteins placed by automatic annotation (unreviewed entries).

Member: phosphatidylinositol-4,5-bisphosphate 3-kinase (EC 2.7.1.153); phosphatidylinositol 3-kinase (EC 2.7.1.137). Genes: G5714_022541 (A0A7J6BSD2)
  a 1,2-diacyl-sn-glycero-3-phospho-(1D-myo-inositol-4,5-bisphosphate) + ATP = a 1,2-diacyl-sn-glycero-3-phospho-(1D-myo-inositol-3,4,5-trisphosphate) + ADP + H(+) [RHEA:21292]
  a 1,2-diacyl-sn-glycero-3-phospho-(1D-myo-inositol) + ATP = a 1,2-diacyl-sn-glycero-3-phospho-(1D-myo-inositol-3-phosphate) + ADP + H(+) [RHEA:12709]
  1-octadecanoyl-2-(5Z,8Z,11Z,14Z)-eicosatetraenoyl-sn-glycero-3-phospho-1D-myo-inositol 4,5-bisphosphate + ATP = 1-octadecanoyl-2-(5Z,8Z,11Z,14Z-eicosatetraenoyl)-sn-glycero-3-phospho-(1D-myo-inositol 3,4,5-triphosphate) + ADP + H(+) [RHEA:43396]
Member: phosphatidylinositol-4,5-bisphosphate 3-kinase (EC 2.7.1.153); non-specific serine/threonine protein kinase (EC 2.7.11.1); phosphatidylinositol 3-kinase (EC 2.7.1.137); phosphatidylinositol-4-phosphate 3-kinase (EC 2.7.1.154). Genes: G5714_005127 (A0A7J6D7C2)
  a 1,2-diacyl-sn-glycero-3-phospho-(1D-myo-inositol-4,5-bisphosphate) + ATP = a 1,2-diacyl-sn-glycero-3-phospho-(1D-myo-inositol-3,4,5-trisphosphate) + ADP + H(+) [RHEA:21292]
  L-seryl-[protein] + ATP = O-phospho-L-seryl-[protein] + ADP + H(+) [RHEA:17989]
  a 1,2-diacyl-sn-glycero-3-phospho-(1D-myo-inositol) + ATP = a 1,2-diacyl-sn-glycero-3-phospho-(1D-myo-inositol-3-phosphate) + ADP + H(+) [RHEA:12709]
  a 1,2-diacyl-sn-glycero-3-phospho-(1D-myo-inositol 4-phosphate) + ATP = a 1,2-diacyl-sn-glycero-3-phospho-(1D-myo-inositol-3,4-bisphosphate) + ADP + H(+) [RHEA:18373]
Member: phosphatidylinositol-4,5-bisphosphate 3-kinase (EC 2.7.1.153); non-specific serine/threonine protein kinase (EC 2.7.11.1); phosphatidylinositol 3-kinase (EC 2.7.1.137). Genes: G5714_022135 (A0A7J6BMN4), G5714_011708 (A0A7J6CJP5)
  a 1,2-diacyl-sn-glycero-3-phospho-(1D-myo-inositol-4,5-bisphosphate) + ATP = a 1,2-diacyl-sn-glycero-3-phospho-(1D-myo-inositol-3,4,5-trisphosphate) + ADP + H(+) [RHEA:21292]
  L-seryl-[protein] + ATP = O-phospho-L-seryl-[protein] + ADP + H(+) [RHEA:17989]
  a 1,2-diacyl-sn-glycero-3-phospho-(1D-myo-inositol) + ATP = a 1,2-diacyl-sn-glycero-3-phospho-(1D-myo-inositol-3-phosphate) + ADP + H(+) [RHEA:12709]
  1-octadecanoyl-2-(5Z,8Z,11Z,14Z)-eicosatetraenoyl-sn-glycero-3-phospho-1D-myo-inositol 4,5-bisphosphate + ATP = 1-octadecanoyl-2-(5Z,8Z,11Z,14Z-eicosatetraenoyl)-sn-glycero-3-phospho-(1D-myo-inositol 3,4,5-triphosphate) + ADP + H(+) [RHEA:43396]
  1,2-dioctanoyl-sn-glycero-3-phospho-(1D-myo-inositol-4,5-bisphosphate) + ATP = 1,2-dioctanoyl-sn-glycero-3-phospho-(1D-myo-inositol-3,4,5-trisphosphate) + ADP + H(+) [RHEA:55632]
Member: phosphatidylinositol-4,5-bisphosphate 3-kinase (EC 2.7.1.153). Genes: G5714_014841 (A0A7J6C9X8)
  a 1,2-diacyl-sn-glycero-3-phospho-(1D-myo-inositol-4,5-bisphosphate) + ATP = a 1,2-diacyl-sn-glycero-3-phospho-(1D-myo-inositol-3,4,5-trisphosphate) + ADP + H(+) [RHEA:21292]
  1-octadecanoyl-2-(5Z,8Z,11Z,14Z)-eicosatetraenoyl-sn-glycero-3-phospho-1D-myo-inositol 4,5-bisphosphate + ATP = 1-octadecanoyl-2-(5Z,8Z,11Z,14Z-eicosatetraenoyl)-sn-glycero-3-phospho-(1D-myo-inositol 3,4,5-triphosphate) + ADP + H(+) [RHEA:43396]
